Tetrahydrofolate biosynthesis in Pandoraea iniqua

Class: Cofactor biosynthesis. Proteins placed by automatic annotation (unreviewed entries).

Sub-pathway: 7,8-dihydrofolate from 2-amino-4-hydroxy-6-hydroxymethyl-7,8-dihydropteridine diphosphate and 4-aminobenzoate
Step 1 of 2: dihydropteroate synthase (EC 2.5.1.15). Genes: folP (PIN31115_03079, A0A5E4W9W4)
  (7,8-dihydropterin-6-yl)methyl diphosphate + 4-aminobenzoate = 7,8-dihydropteroate + diphosphate [RHEA:19949]
Step 2 of 2: tetrahydrofolate synthase (EC 6.3.2.17); dihydrofolate synthase (EC 6.3.2.12). Genes: PIN31115_02310 (A0A5E4V269)
  (6S)-5,6,7,8-tetrahydrofolyl-(gamma-L-Glu)(n) + L-glutamate + ATP = (6S)-5,6,7,8-tetrahydrofolyl-(gamma-L-Glu)(n+1) + ADP + phosphate + H(+) [RHEA:10580]
  7,8-dihydropteroate + L-glutamate + ATP = 7,8-dihydrofolate + ADP + phosphate + H(+) [RHEA:23584]
  10-formyltetrahydrofolyl-(gamma-L-Glu)(n) + L-glutamate + ATP = 10-formyltetrahydrofolyl-(gamma-L-Glu)(n+1) + ADP + phosphate + H(+) [RHEA:51904]
  (6R)-5,10-methylenetetrahydrofolyl-(gamma-L-Glu)(n) + L-glutamate + ATP = (6R)-5,10-methylenetetrahydrofolyl-(gamma-L-Glu)(n+1) + ADP + phosphate + H(+) [RHEA:51912]

Sub-pathway: 5,6,7,8-tetrahydrofolate from 7,8-dihydrofolate
Step 1 of 1: dihydrofolate reductase (EC 1.5.1.3). Genes: PIN31115_02134 (A0A5E4URF6)
  (6S)-5,6,7,8-tetrahydrofolate + NADP(+) = 7,8-dihydrofolate + NADPH + H(+) [RHEA:15009]

Not placed at a step:
Other members. Genes: PIN31115_04297 (A0A5E4Y6E3)
